One subsystem of Gut microbiome atlas model msp_0149, a genome-scale metabolic model of unclassified Bacteroides (metagenomic species pangenome msp_0149): 9 reactions.
The model file names no subsystems; reactions are grouped by the subsystem or pathway that their identifiers have in BiGG, VMH, KEGG or MetaCyc, so a group may be only a fragment of its pathway.

reaction | equation | compartment | EC | gene rule | PMID
ATP:4-amino-5-hydroxymethyl-2-methylpyrimidine 5-phosphotransferase | ATP + Toxopyrimidine → ADP + 4-Amino-5-phosphomethyl-2-methylpyrimidine | cytosol | 2.7.1.49 | - | -
ATP:4-amino-2-methyl-5-phosphomethylpyrimidine phosphotransferase | ATP + 4-Amino-5-phosphomethyl-2-methylpyrimidine ⇌ ADP + 4-Amino-2-methyl-5-diphosphomethylpyrimidine | cytosol | 2.7.4.7 | - | -
2-Methyl-4-amino-5-hydroxymethylpyrimidine-diphosphate:4-methyl-5- | H+ + 4-Methyl-5--2-phosphoethyl-thiazole + 4-Amino-2-methyl-5-diphosphomethylpyrimidine ⇌ PPi + Thiamine phosphate | cytosol | 2.5.1.3 | - | -
ATP:thiamin-phosphate phosphotransferase | ATP + Thiamine phosphate ⇌ ADP + TPP | cytosol | 2.7.4.16 | - | -
Thiamin diphosphate phosphohydrolase | H2O + TPP → Phosphate + H+ + Thiamine phosphate | cytosol | 3.6.1.15 | - | -
thiamin phosphatase, extracellular | H2O + Thiamine phosphate → Phosphate + H+ + Thiamin | cytosol | 3.1.3.-, 3.1.3.2 | - | -
ATP:thiamin pyrophosphotransferase | ATP + Thiamin → AMP + TPP | cytosol | 2.7.6.2 | - | -
ATP:thiamin pyrophosphotransferase | ATP + TPP ⇌ ADP + Thiamin triphosphate | cytosol | 2.7.4.15, 2.7.6.2 | - | -
1-Deoxy-D-xylulose-5-phosphate pyruvate-lyase (carboxylating) | Pyruvate + H+ + Glyceraldehyde3-phosphate → CO2 + 1-deoxy-D-xylulose5-phosphate | cytosol | 2.2.1.7 | - | -

Subsystem: Thiamine metabolism